Heme O biosynthesis in Acidovorax soli

Class: Porphyrin-containing compound metabolism. Proteins placed by automatic annotation (unreviewed entries).

Sub-pathway: heme O from protoheme
Step 1 of 1: heme o synthase (EC 2.5.1.141). Genes: ctaB (SAMN05421875_102158, A0A1H3WA66), ctaB (HNP48_002786, A0A7X0U9R5)
  heme b + (2E,6E)-farnesyl diphosphate + H2O = Fe(II)-heme o + diphosphate [RHEA:28070]
